Organism: Isobaculum melis. Proteins placed by automatic annotation (unreviewed entries).

Other members. Genes: SAMN04488559_10366 (A0A1H9R587), SAMN04488559_10368 (A0A1H9R7M2)

Pathway: isopentenyl diphosphate biosynthesis via mevalonate pathway (isoprenoid biosynthesis) in Isobaculum melis.
